O-Antigen nucleotide sugar biosynthesis - Thermocoleostomius sinensis
KEGG pathway tsin00541
Organism: Thermocoleostomius sinensis (Prokaryotes > Bacteria > Cyanobacteriota > Thermocoleostomius)
Genes are placed on KEGG's reference pathway by orthology. The organism may not use every step.
Class: Metabolism > Glycan biosynthesis and metabolism

[dTDP-L-Rha biosynthesis, Glc-1P => dTDP-L-Rha (module M00793, complete in this genome)]
1. D-Glucose 1-phosphate => dTDP-glucose. dTTP + D-Glucose 1-phosphate <=> Diphosphate + dTDP-glucose (R02328, EC 2.7.7.24). Catalysed by glucose-1-phosphate thymidylyltransferase: OXH18_11270, OXH18_05675.
2. dTDP-glucose => dTDP-4-oxo-6-deoxy-D-glucose. dTDP-glucose <=> dTDP-4-oxo-6-deoxy-D-glucose + H2O (R06513, EC 4.2.1.46). Catalysed by dTDP-glucose 4,6-dehydratase: rfbB (OXH18_11265).
3. dTDP-4-oxo-6-deoxy-D-glucose <=> dTDP-4-dehydro-beta-L-rhamnose (R06514, EC 5.1.3.13). Catalysed by dTDP-4-dehydrorhamnose 3,5-epimerase: rfbC (OXH18_11280), rfbC (OXH18_17355).
4. dTDP-4-dehydro-beta-L-rhamnose => dTDP-L-rhamnose. dTDP-L-rhamnose + NADP+ <=> dTDP-4-dehydro-beta-L-rhamnose + NADPH + H+ (R02777, EC 1.1.1.133). Catalysed by dTDP-4-dehydrorhamnose reductase: rfbD (OXH18_11275), OXH18_08905.

[GDP-L-Fuc biosynthesis, GDP-Man => GDP-L-Fuc (module M01016, complete in this genome)]
1. GDP-mannose => GDP-4-dehydro-6-deoxy-D-mannose. GDP-mannose <=> GDP-4-dehydro-6-deoxy-D-mannose + H2O (R00888, EC 4.2.1.47). Catalysed by GDPmannose 4,6-dehydratase: gmd (OXH18_17550), OXH18_23865.
2. GDP-4-dehydro-6-deoxy-D-mannose => GDP-L-fucose. GDP-L-fucose + NADP+ <=> GDP-4-dehydro-6-deoxy-D-mannose + NADPH + H+ (R05692, EC 1.1.1.271). Catalysed by GDP-L-fucose synthase: OXH18_17545.

[CDP-Abe biosynthesis, Glc-1P => CDP-Abe (module M01030, partly present)]
1. D-Glucose 1-phosphate <=> CDP-glucose. CTP + D-Glucose 1-phosphate <=> Diphosphate + CDP-glucose (R00956, EC 2.7.7.33). Catalysed by glucose-1-phosphate cytidylyltransferase: rfbF (OXH18_17345).
2. CDP-glucose => CDP-4-dehydro-6-deoxy-D-glucose. CDP-glucose <=> CDP-4-dehydro-6-deoxy-D-glucose + H2O (R02426, EC 4.2.1.45). Catalysed by CDP-glucose 4,6-dehydratase: rfbG (OXH18_11545), rfbG (OXH18_17350).
3. CDP-4-dehydro-6-deoxy-D-glucose => CDP-4-dehydro-3,6-dideoxy-D-glucose. Reaction R03391 or R03392. No gene is listed for this step.
4. CDP-4-dehydro-3,6-dideoxy-D-glucose => CDP-abequose. Reaction R08711. No gene is listed for this step.

[Further reactions]
- UDP-glucose => UDP-glucuronate. UDP-glucose + H2O + 2 NAD+ <=> UDP-glucuronate + 2 NADH + 2 H+ (R00286, EC 1.1.1.22). Catalysed by UDPglucose 6-dehydrogenase: OXH18_05795.
- UDP-N-acetyl-alpha-D-glucosamine <=> UDP-N-acetyl-D-mannosamine (R00420, EC 5.1.3.14). Catalysed by UDP-N-acetylglucosamine 2-epimerase (non-hydrolysing): wecB (OXH18_24655).
- D-Mannose 1-phosphate <=> GDP-mannose. GTP + D-Mannose 1-phosphate <=> Diphosphate + GDP-mannose (R00885, EC 2.7.7.13). Catalysed by mannose-1-phosphate guanylyltransferase: OXH18_20430.
- N-Acetyl-alpha-D-glucosamine 1-phosphate => UDP-N-acetyl-alpha-D-glucosamine. UTP + N-Acetyl-alpha-D-glucosamine 1-phosphate <=> Diphosphate + UDP-N-acetyl-alpha-D-glucosamine (R00416, EC 2.7.7.23). Catalysed by bifunctional UDP-N-acetylglucosamine pyrophosphorylase / glucosamine-1-phosphate N-acetyltransferase: glmU (OXH18_10580).

[Other genes on the map]
- galE (OXH18_21190): UDP-glucose 4-epimerase GalE [K01784; EC 5.1.3.2]
- OXH18_22405: NAD(P)-dependent oxidoreductase [K01784; EC 5.1.3.2]
- OXH18_16185: NAD-dependent epimerase [K08679; EC 5.1.3.6]
- OXH18_12935: NAD-dependent epimerase [K08679; EC 5.1.3.6]
- OXH18_18135: phosphomannose isomerase type II C-terminal cupin domain [K01809; EC 5.3.1.8]

[Modules complete in this genome]
- dTDP-L-Rha biosynthesis, Glc-1P => dTDP-L-Rha (M00793)
- GDP-L-Fuc biosynthesis, GDP-Man => GDP-L-Fuc (M01016)
